Organism: Rattus norvegicus (translated from human by orthology)
Evidence: text mining, prediction, high-throughput screens or automatic expansion of pathway diagrams; not curated as such by hand

Text-mined or predicted regulation:
Tnf (Tumor necrosis factor) acts on [this gene product] [REACH; PMID 32332696]
Transcription factors without a cited paper, each regulates transcription of [this gene product]: A0A8I5ZMQ8, E2f4, Egr1, Fos, Gata3, Hnf4a, Tfap2c [PAZAR, DoRothEA confidence D]; Ets1 [ARACNe-GTEx, PAZAR, DoRothEA confidence D]; F7EYG9, Irf2, Snapc4 [ReMap, DoRothEA confidence D]

Target: Mlkl
Identifier: A0A8I5ZV82